A KEGG organism pathway
Organism: Pyrus x bretschneideri (Chinese white pear) (Eukaryotes > Plants > Eudicots > Rose family)
Derived from the reference map by orthology, which does not show that the pathway is active here.

Reaction sequence 1:
Step 1: GTP => 2,5-Diamino-6-(5-phospho-D-ribosylamino)pyrimidin-4(3H)-one. GTP + 4 H2O <=> Formate + 2,5-Diamino-6-(5-phospho-D-ribosylamino)pyrimidin-4(3H)-one + 2 Orthophosphate (R00425, EC 3.5.4.25). Catalysed by 3,4-dihydroxy 2-butanone 4-phosphate synthase / GTP cyclohydrolase II: 103948948, 103929052, 103955643.
Step 2: 2,5-Diamino-6-(5-phospho-D-ribosylamino)pyrimidin-4(3H)-one => 5-Amino-6-(5'-phosphoribosylamino)uracil. 2,5-Diamino-6-(5-phospho-D-ribosylamino)pyrimidin-4(3H)-one + H2O <=> 5-Amino-6-(5'-phosphoribosylamino)uracil + Ammonia (R03459, EC 3.5.4.26). Catalysed by diaminohydroxyphosphoribosylaminopyrimidine deaminase / 5-amino-6-(5-phosphoribosylamino)uracil reductase: 103929370, 103932495, 103965507.
Step 3: 5-Amino-6-(5'-phosphoribosylamino)uracil => 5-Amino-6-(5'-phospho-D-ribitylamino)uracil. 5-Amino-6-(5'-phospho-D-ribitylamino)uracil + NADP+ <=> 5-Amino-6-(5'-phosphoribosylamino)uracil + NADPH + H+ (R03458, EC 1.1.1.193). Catalysed by diaminohydroxyphosphoribosylaminopyrimidine deaminase / 5-amino-6-(5-phosphoribosylamino)uracil reductase: 103929370, 103932495, 103965507.
Step 4: 5-Amino-6-(5'-phospho-D-ribitylamino)uracil => 5-Amino-6-(1-D-ribitylamino)uracil. 5-Amino-6-(5'-phospho-D-ribitylamino)uracil + H2O <=> 5-Amino-6-(1-D-ribitylamino)uracil + Orthophosphate (R07280, EC 3.1.3.104). Catalysed by FMN hydrolase / 5-amino-6-(5-phospho-D-ribitylamino)uracil phosphatase: 103930384, 103938547; 5-amino-6-(5-phospho-D-ribitylamino)uracil phosphatase: 103954844, 103954849, 103954846.
Step 5: New starting compound: D-Ribulose 5-phosphate => L-3,4-Dihydroxybutan-2-one 4-phosphate. D-Ribulose 5-phosphate <=> L-3,4-Dihydroxybutan-2-one 4-phosphate + Formate (R07281, EC 4.1.99.12). Catalysed by 3,4-dihydroxy 2-butanone 4-phosphate synthase / GTP cyclohydrolase II: 103948948, 103929052, 103955643.
Step 6: 5-Amino-6-(1-D-ribitylamino)uracil + L-3,4-Dihydroxybutan-2-one 4-phosphate => 6,7-Dimethyl-8-(D-ribityl)lumazine. 5-Amino-6-(1-D-ribitylamino)uracil + L-3,4-Dihydroxybutan-2-one 4-phosphate <=> 6,7-Dimethyl-8-(D-ribityl)lumazine + 2 H2O + Orthophosphate (R04457, EC 2.5.1.78). Catalysed by 6,7-dimethyl-8-ribityllumazine synthase: 103935620.
Step 7: 6,7-Dimethyl-8-(D-ribityl)lumazine => Riboflavin. 2 6,7-Dimethyl-8-(D-ribityl)lumazine <=> Riboflavin + 5-Amino-6-(1-D-ribitylamino)uracil (R00066, EC 2.5.1.9). Catalysed by riboflavin synthase: 103948530, 103948553, 103933999.
Step 8: Riboflavin => FMN. ATP + Riboflavin <=> ADP + FMN (R00549, EC 2.7.1.26). Catalysed by riboflavin kinase / FMN hydrolase: 103947927, 103945417, 103940056, 103964097.
Step 9: FMN => FAD. ATP + FMN <=> Diphosphate + FAD (R00161, EC 2.7.7.2). Catalysed by FAD synthetase: 103943227.

Further reactions:
* FMN => Riboflavin. FMN + H2O <=> Riboflavin + Orthophosphate (R00548, EC 3.1.3.102, 3.1.3.2). Catalysed by tartrate-resistant acid phosphatase type 5: 103950541, 103946899, 103943114, 103946897, 103943113; FMN hydrolase / 5-amino-6-(5-phospho-D-ribitylamino)uracil phosphatase: 103930384, 103938547; riboflavin kinase / FMN hydrolase: 103947927, 103945417, 103940056, 103964097.
* FAD => FMN. FAD + H2O <=> AMP + FMN (R00160, EC 3.6.1.18, 3.6.1.9). Catalysed by ectonucleotide pyrophosphatase/phosphodiesterase family member 1/3: 103951848, 103943986; ADP-ribose/FAD diphosphatase: 103958904.
* Prenol => Dimethylallyl phosphate. Prenol + ATP <=> Dimethylallyl phosphate + ADP (R12897, EC 2.7.1.-). Catalysed by hydroxyethylthiazole kinase: 103952223, 103966040.

This pathway is Riboflavin metabolism - Pyrus x bretschneideri (Chinese white pear).
KEGG pathway pxb00740
Class: Metabolism > Metabolism of cofactors and vitamins

Modules complete in this genome:
* Riboflavin biosynthesis, plants and bacteria, GTP => riboflavin/FMN/FAD (M00125)
